# DNA damage response > base excision repair (BER) > DNA ligase (LIG1)

Organism: Tarenaya hassleriana
Source: MapMan bin assignment (PLAZA 5.0)

Genes assigned to this bin (1):
- THA.LOC104800577

Identifier: 14.5.5
Parent bin: DNA damage response > base excision repair (BER)
